AGORA2 Bacteroides xylanisolvens ERR2221366: Transport, periplasmatic
Organism: Bacteroides xylanisolvens ERR2221366
217 reactions.

- (S)-propane-1,2-diol [extracellular space] <=> (S)-propane-1,2-diol [periplasm]. (S)-propane-1,2-diol diffusion extracellular to periplasm, no gene assigned.
- (S)-propane-1,2-diol [periplasm] <=> (S)-propane-1,2-diol [cytosol]. S-Propane-1,2-diol facilitated transport, periplasmatic, no gene assigned.
- meso-2,6-Diaminoheptanedioate [extracellular space] <=> meso-2,6-Diaminoheptanedioate [periplasm]. meso-2,6-Diaminoheptanedioate diffusion extracellular to periplasm, no gene assigned.
- meso-2,6-Diaminoheptanedioate [periplasm] + H+ [periplasm] <=> meso-2,6-Diaminoheptanedioate [cytosol] + H+ [cytosol]. meso-2,6-Diaminoheptanedioate transport via proton symport, reversible, periplasmatic, no gene assigned.
- 4-Aminobenzoate [extracellular space] <=> 4-Aminobenzoate [periplasm]. 4-Aminobenzoate diffusion extracellular to periplasm, no gene assigned.
- Acetate [extracellular space] <=> Acetate [periplasm]. acetate diffusion extracellular to periplasm, no gene assigned.
- Acetate [periplasm] <=> Acetate [cytosol]. acetate transporter, periplasmatic, no gene assigned.
- Adenine [extracellular space] <=> Adenine [periplasm]. Adenine diffusion extracellular to periplasm, no gene assigned.
- Adenosine [extracellular space] <=> Adenosine [periplasm]. Adenosine diffusion extracellular to periplasm, no gene assigned.
- Adenosine [periplasm] + H+ [periplasm] <=> Adenosine [cytosol] + H+ [cytosol]. Adenosine Transport Cnt3, periplasmatic, no gene assigned.
- Adenosylcobalamin [extracellular space] <=> Adenosylcobalamin [periplasm]. Adenosylcobalamin diffusion extracellular to periplasm, no gene assigned.
- Adenosylcobalamin [periplasm] + ATP [cytosol] + H2O [cytosol] => Adenosylcobalamin [cytosol] + ADP [cytosol] + H+ [cytosol] + phosphate [cytosol]. Adenosylcobalamin transport via ABC system, periplasmatic, no gene assigned.
- L-alanine [extracellular space] <=> L-alanine [periplasm]. L-alanine diffusion extracellular to periplasm, no gene assigned.
- L-alanine [periplasm] + H+ [periplasm] <=> L-alanine [cytosol] + H+ [cytosol]. L-Alanine Reversible Transport via Proton Symport, periplasmatic, no gene assigned.
- Arabinotriose [extracellular space] <=> Arabinotriose [periplasm]. Arabinotriose diffusion extracellular to periplasm, no gene assigned.
- L-arabinose [extracellular space] <=> L-arabinose [periplasm]. L-arabinose diffusion extracellular to periplasm, no gene assigned.
- L-arabinose [periplasm] + ATP [cytosol] + H2O [cytosol] => ADP [cytosol] + L-arabinose [cytosol] + H+ [cytosol] + phosphate [cytosol]. L-arabinose transport via ABC system, periplasmatic (EC 3.6.3.17), no gene assigned.
- L-arginine [extracellular space] <=> L-arginine [periplasm]. L-arginine diffusion extracellular to periplasm, no gene assigned.
- L-arginine [periplasm] + H+ [periplasm] => L-arginine [cytosol] + H+ [cytosol]. L arginine transport in via proton symport, periplasmatic, no gene assigned.
- Arsenobetaine [extracellular space] <=> Arsenobetaine [periplasm]. Arsenobetaine diffusion extracellular to periplasm, no gene assigned.
- Arsenobetaine [periplasm] + ATP [cytosol] + H2O [cytosol] => ADP [cytosol] + Arsenobetaine [cytosol] + H+ [cytosol] + phosphate [cytosol]. arsenobetaine transport in via ABC system, periplasmatic, no gene assigned.
- Benzamide [periplasm] + H+ [periplasm] <=> Benzamide [cytosol] + H+ [cytosol]. Benzamide transport via proton symport, periplasm, no gene assigned.
- benzoate [cytosol] => benzoate [periplasm]. beta-glucuronidase reaction product export Benzoate, periplasmatic, no gene assigned.
- benzoate [extracellular space] <=> benzoate [periplasm]. benzoate diffusion extracellular to periplasm, no gene assigned.
- calcium(2+) [extracellular space] <=> calcium(2+) [periplasm]. calcium(2+) diffusion extracellular to periplasm (EC 3.6.3.8), no gene assigned.
- ATP [cytosol] + calcium(2+) [periplasm] + H2O [cytosol] => ADP [cytosol] + calcium(2+) [cytosol] + H+ [cytosol] + phosphate [cytosol]. calcium transport via ABC system, periplasmatic (EC 3.6.3, 3.6.3.8), no gene assigned.
- calcium(2+) [periplasm] + Citrate [periplasm] + H+ [periplasm] <=> calcium(2+) [cytosol] + Citrate [cytosol] + H+ [cytosol]. citrate-ca2[c]:H+ symporter, periplasmatic, no gene assigned.
- Cob(I)alamin [extracellular space] <=> Cob(I)alamin [periplasm]. Cob(I)alamin diffusion extracellular to periplasm, no gene assigned.
- ATP [cytosol] + Cob(I)alamin [periplasm] + H2O [cytosol] => ADP [cytosol] + Cob(I)alamin [cytosol] + H+ [cytosol] + phosphate [cytosol]. Cob(1)alamin transport via ABC system, periplasmatic (EC 3.6.3.33), no gene assigned.
- Cob(II)alamin [extracellular space] <=> Cob(II)alamin [periplasm]. Cob(II)alamin diffusion extracellular to periplasm, no gene assigned.
- ATP [cytosol] + Cob(II)alamin [periplasm] + H2O [cytosol] => ADP [cytosol] + Cob(II)alamin [cytosol] + H+ [cytosol] + phosphate [cytosol]. Cob(II)alamin transport via ABC system, periplasmatic, no gene assigned.
- ATP [cytosol] + Cadmium [cytosol] + H2O [cytosol] => ADP [cytosol] + Cadmium [periplasm] + H+ [cytosol] + phosphate [cytosol]. cadmium transport out via ABC system, periplasmatic, no gene assigned.
- Cadmium [cytosol] + H+ [periplasm] + potassium [periplasm] <=> Cadmium [periplasm] + H+ [cytosol] + potassium [cytosol]. cadmium transport out via antiport, reversible, periplasmatic, no gene assigned.
- Cadmium [extracellular space] <=> Cadmium [periplasm]. Cadmium diffusion extracellular to periplasm, no gene assigned.
- potassium [periplasm] <=> potassium [cytosol]. potassium transport via uniport reversible (facilitated diffusion), periplasmatic, no gene assigned.
- H+ [periplasm] + potassium [cytosol] => H+ [cytosol] + potassium [periplasm]. potassium proton antiporter irreversible, periplasmatic, no gene assigned.
- potassium [extracellular space] <=> potassium [periplasm]. potassium diffusion extracellular to periplasm, no gene assigned.
- H+ [periplasm] + potassium [periplasm] + Zinc [cytosol] <=> H+ [cytosol] + potassium [cytosol] + Zinc [periplasm]. ZN2t4, periplasmatic, no gene assigned.
- Zinc [extracellular space] <=> Zinc [periplasm]. Zinc diffusion extracellular to periplasm, no gene assigned.
- ATP [cytosol] + H2O [cytosol] + Zinc [periplasm] => ADP [cytosol] + H+ [cytosol] + phosphate [cytosol] + Zinc [cytosol]. zinc transport via ABC system, periplasmatic (EC 3.6.3.5), no gene assigned.
- cellobiose [extracellular space] <=> cellobiose [periplasm]. cellobiose diffusion extracellular to periplasm, no gene assigned.
- ATP [cytosol] + cellobiose [periplasm] + H2O [cytosol] => ADP [cytosol] + cellobiose [cytosol] + H+ [cytosol] + phosphate [cytosol]. Cellobiose transport via ATP transporter, periplasmatic, no gene assigned.
- Citrate [extracellular space] <=> Citrate [periplasm]. Citrate diffusion extracellular to periplasm, no gene assigned.
- ATP [cytosol] + 2 Citrate [periplasm] + Fe3+ [periplasm] + H2O [cytosol] => ADP [cytosol] + 2 Citrate [cytosol] + Fe3+ [cytosol] + H+ [cytosol] + phosphate [cytosol]. iron (III) dicitrate transport via ABC system, periplasmatic, no gene assigned.
- Chloride [extracellular space] <=> Chloride [periplasm]. Chloride diffusion extracellular to periplasm, no gene assigned.
- Chloride [periplasm] <=> Chloride [cytosol]. Major Facilitator(MFS) TCDB:2.A.1.14.6, periplasmatic, no gene assigned.
- CO2 [extracellular space] <=> CO2 [periplasm]. carbon dioxide diffusion extracellular to periplasm, no gene assigned.
- CO2 [periplasm] <=> CO2 [cytosol]. CO2 Transporter via Diffusion, periplasmatic, no gene assigned.
- Co2+ [extracellular space] <=> Co2+ [periplasm]. Co2+ diffusion extracellular to periplasm, no gene assigned.
- Co2+ [cytosol] <=> Co2+ [periplasm]. cobalt transport in/out via permease (no H+), periplasmatic, no gene assigned.
- chromate [cytosol] + H+ [periplasm] <=> chromate [periplasm] + H+ [cytosol]. chromate transport out via proton antiport, periplasmatic, no gene assigned.
- chromate [extracellular space] <=> chromate [periplasm]. chromate diffusion extracellular to periplasm, no gene assigned.
- crotonobetaine [extracellular space] <=> crotonobetaine [periplasm]. crotonobetaine diffusion extracellular to periplasm, no gene assigned.
- ATP [cytosol] + crotonobetaine [periplasm] + H2O [cytosol] => ADP [cytosol] + crotonobetaine [cytosol] + H+ [cytosol] + phosphate [cytosol]. Crotono-betaine ABC transport, periplasmatic, no gene assigned.
- Cu2+ [extracellular space] <=> Cu2+ [periplasm]. Cu2+ diffusion extracellular to periplasm, no gene assigned.
- ATP [cytosol] + Cu2+ [periplasm] + H2O [cytosol] => ADP [cytosol] + Cu2+ [cytosol] + H+ [cytosol] + phosphate [cytosol]. Copper transport via ABC system, periplasmatic, no gene assigned.
- ATP [cytosol] + Cu2+ [cytosol] + H2O [cytosol] => ADP [cytosol] + Cu2+ [periplasm] + H+ [cytosol] + phosphate [cytosol]. Copper export via ATPase, periplasmatic, no gene assigned.
- L-cysteine [extracellular space] <=> L-cysteine [periplasm]. L-cysteine diffusion extracellular to periplasm, no gene assigned.
- L-cysteine [periplasm] + H+ [periplasm] <=> L-cysteine [cytosol] + H+ [cytosol]. L-cysteine reversible transport via proton symport, periplasmatic, no gene assigned.
- Cytidine [extracellular space] <=> Cytidine [periplasm]. Cytidine diffusion extracellular to periplasm, no gene assigned.
- Cytidine [periplasm] + H+ [periplasm] <=> Cytidine [cytosol] + H+ [cytosol]. Cytidine Transport in via Proton Symport, Reversible, periplasmatic, no gene assigned.
- Diacetyl [cytosol] + H+ [periplasm] => Diacetyl [periplasm] + H+ [cytosol]. diacetyl transport out via proton antiport, periplasmatic, no gene assigned.
- Diacetyl [extracellular space] <=> Diacetyl [periplasm]. Diacetyl diffusion extracellular to periplasm, no gene assigned.
- 2-deoxyadenosine [extracellular space] <=> 2-deoxyadenosine [periplasm]. 2-deoxyadenosine diffusion extracellular to periplasm, no gene assigned.
- 2-deoxyadenosine [periplasm] + H+ [periplasm] <=> 2-deoxyadenosine [cytosol] + H+ [cytosol]. deoxyadenosine transport in via proton symport reversible, periplasmatic, no gene assigned.
- Deoxycytidine [extracellular space] <=> Deoxycytidine [periplasm]. Deoxycytidine diffusion extracellular to periplasm, no gene assigned.
- Deoxycytidine [periplasm] + H+ [periplasm] <=> Deoxycytidine [cytosol] + H+ [cytosol]. deoxycytidine transport in via proton symport reversible, periplasmatic, no gene assigned.
- Deoxyguanosine [extracellular space] <=> Deoxyguanosine [periplasm]. Deoxyguanosine diffusion extracellular to periplasm, no gene assigned.
- Deoxyguanosine [periplasm] + H+ [periplasm] => Deoxyguanosine [cytosol] + H+ [cytosol]. deoxyguanosine transport in via proton symport, periplasmatic, no gene assigned.
- Deoxyinosine [extracellular space] <=> Deoxyinosine [periplasm]. Deoxyinosine diffusion extracellular to periplasm, no gene assigned.
- Deoxyinosine [periplasm] + H+ [periplasm] => Deoxyinosine [cytosol] + H+ [cytosol]. deoxyinosine transport in via proton symport, periplasmatic, no gene assigned.
- Deoxyuridine [extracellular space] <=> Deoxyuridine [periplasm]. Deoxyuridine diffusion extracellular to periplasm, no gene assigned.
- Deoxyuridine [periplasm] + H+ [periplasm] => Deoxyuridine [cytosol] + H+ [cytosol]. deoxyuridine transport in via proton symport, periplasmatic, no gene assigned.
- Fe2+ [extracellular space] <=> Fe2+ [periplasm]. Fe2+ diffusion extracellular to periplasm, no gene assigned.
- ATP [cytosol] + Fe2+ [periplasm] + H2O [cytosol] => ADP [cytosol] + Fe2+ [cytosol] + H+ [cytosol] + phosphate [cytosol]. iron (II) transport via ABC system, periplasmatic, no gene assigned.
- Fe3+ [extracellular space] <=> Fe3+ [periplasm]. Fe3+ diffusion extracellular to periplasm, no gene assigned.
- ATP [cytosol] + Fe3+ [periplasm] + H2O [cytosol] => ADP [cytosol] + Fe3+ [cytosol] + H+ [cytosol] + phosphate [cytosol]. iron (III) transport via ABC system, periplasmatic (EC 3.6.3.30), no gene assigned.
- Folate [extracellular space] <=> Folate [periplasm]. Folate diffusion extracellular to periplasm, no gene assigned.
- Formate [extracellular space] <=> Formate [periplasm]. Formate diffusion extracellular to periplasm, no gene assigned.
- Formate [periplasm] <=> Formate [cytosol]. formate transport via diffusion, periplasmatic, no gene assigned.
- Fumarate [extracellular space] <=> Fumarate [periplasm]. Fumarate diffusion extracellular to periplasm, no gene assigned.
- Fumarate [periplasm] + H+ [periplasm] => Fumarate [cytosol] + H+ [cytosol]. fumarate irreversible transport via symport, periplasmatic, no gene assigned.
- galactitol [extracellular space] <=> galactitol [periplasm]. galactitol diffusion extracellular to periplasm, no gene assigned.
- galactitol [periplasm] + Phosphoenolpyruvate [cytosol] => Galactitol 1-phosphate [cytosol] + Pyruvate [cytosol]. Galactitol transport via PEP:Pyr PTS, periplasmatic, no gene assigned.
- D-Galacturonate [cytosol] + H+ [cytosol] <=> D-Galacturonate [periplasm] + H+ [periplasm]. galacturonate transport in via proton symport, periplasmatic, no gene assigned.
- D-Galacturonate [extracellular space] <=> D-Galacturonate [periplasm]. D-Galacturonate diffusion extracellular to periplasm, no gene assigned.
- gamma-butyrobetaine [extracellular space] <=> gamma-butyrobetaine [periplasm]. gamma-butyrobetaine diffusion extracellular to periplasm, no gene assigned.
- ATP [cytosol] + gamma-butyrobetaine [periplasm] + H2O [cytosol] => ADP [cytosol] + gamma-butyrobetaine [cytosol] + H+ [cytosol] + phosphate [cytosol]. gbbtn[c] ABC transport, periplasmatic, no gene assigned.
- glycolaldehyde [extracellular space] <=> glycolaldehyde [periplasm]. glycolaldehyde diffusion extracellular to periplasm, no gene assigned.
- glycolaldehyde [periplasm] <=> glycolaldehyde [cytosol]. Glycoaldehydye reversible transport, periplasmatic, no gene assigned.
- D-glucuronate [extracellular space] <=> D-glucuronate [periplasm]. D-glucuronate diffusion extracellular to periplasm, no gene assigned.
- D-glucuronate [periplasm] + H+ [periplasm] <=> D-glucuronate [cytosol] + H+ [cytosol]. glucuronate transport in via proton symport, periplasmatic, no gene assigned.
- D-glucose [extracellular space] <=> D-glucose [periplasm]. D-glucose diffusion extracellular to periplasm, no gene assigned.
- ATP [cytosol] + D-glucose [periplasm] + H2O [cytosol] => ADP [cytosol] + D-glucose [cytosol] + H+ [cytosol] + phosphate [cytosol]. D-glucose transport via ABC system, periplasmatic (EC 3.6.3.17), no gene assigned.
- L-glutamate [extracellular space] <=> L-glutamate [periplasm]. L-glutamate diffusion extracellular to periplasm, no gene assigned.
- L-glutamate [periplasm] + H+ [periplasm] <=> L-glutamate [cytosol] + H+ [cytosol]. L-glutamate transport via proton symport, reversible, periplasmatic, no gene assigned.
- glycine betaine [extracellular space] <=> glycine betaine [periplasm]. glycine betaine diffusion extracellular to periplasm, no gene assigned.
- ATP [cytosol] + glycine betaine [periplasm] + H2O [cytosol] => ADP [cytosol] + glycine betaine [cytosol] + H+ [cytosol] + phosphate [cytosol]. Glycine betaine transport via ABC system, periplasmatic, no gene assigned.
- Glycerol 3-phosphate [extracellular space] <=> Glycerol 3-phosphate [periplasm]. Glycerol 3-phosphate diffusion extracellular to periplasm, no gene assigned.
- Glycerol 3-phosphate [periplasm] + H+ [periplasm] <=> Glycerol 3-phosphate [cytosol] + H+ [cytosol]. glycerol-3-phosphate transport in via proton symport, periplasmatic, no gene assigned.
- Glycerol [extracellular space] <=> Glycerol [periplasm]. Glycerol diffusion extracellular to periplasm, no gene assigned.
- Glycerol [cytosol] <=> Glycerol [periplasm]. Glycerol Transport via Channel, periplasmatic, no gene assigned.
- Guanosine [extracellular space] <=> Guanosine [periplasm]. Guanosine diffusion extracellular to periplasm, no gene assigned.
- Guanosine [periplasm] + H+ [periplasm] <=> Guanosine [cytosol] + H+ [cytosol]. Guanosine Transport in via Proton Symport Reversible, periplasmatic, no gene assigned.
- Oxidized glutathione [extracellular space] <=> Oxidized glutathione [periplasm]. Oxidized glutathione diffusion extracellular to periplasm, no gene assigned.
- Oxidized glutathione [periplasm] => Oxidized glutathione [cytosol]. oxidized glutathione irreversible uniport, periplasmatic, no gene assigned.
- H2O [extracellular space] <=> H2O [periplasm]. Water diffusion extracellular to periplasm, no gene assigned.
- H2O [periplasm] <=> H2O [cytosol]. H2O Transport via Diffusion, periplasmatic, no gene assigned.
- Hydrogen [cytosol] <=> Hydrogen [periplasm]. hydrogen transport, periplasmatic, no gene assigned.
- Hydrogen [extracellular space] <=> Hydrogen [periplasm]. Hydrogen diffusion extracellular to periplasm, no gene assigned.
- ATP [cytosol] + H2O [cytosol] + Hg2+ [cytosol] => ADP [cytosol] + H+ [cytosol] + Hg2+ [periplasm] + phosphate [cytosol]. Mercury (Hg+2) ABC transporter, periplasmatic, no gene assigned.
- Hg2+ [extracellular space] <=> Hg2+ [periplasm]. Hg2+ diffusion extracellular to periplasm, no gene assigned.
- L-histidine [extracellular space] <=> L-histidine [periplasm]. L-histidine diffusion extracellular to periplasm, no gene assigned.
- H+ [periplasm] + L-histidine [periplasm] <=> H+ [cytosol] + L-histidine [cytosol]. L-histidine reversible transport via proton symport, periplasmatic, no gene assigned.
- H+ [extracellular space] <=> H+ [periplasm]. proton diffusion extracellular to periplasm, no gene assigned.
- Indole [extracellular space] <=> Indole [periplasm]. Indole diffusion extracellular to periplasm, no gene assigned.
- H+ [periplasm] + Indole [periplasm] <=> H+ [cytosol] + Indole [cytosol]. Indole transport via proton symport, reversible, periplasmatic, no gene assigned.
- Inosine [extracellular space] <=> Inosine [periplasm]. Inosine diffusion extracellular to periplasm, no gene assigned.
- H+ [periplasm] + Inosine [periplasm] <=> H+ [cytosol] + Inosine [cytosol]. Inosine Transport in via Proton Symport, Reversible, periplasmatic, no gene assigned.
- Isobutyrate, 2-Methylpropanoate [extracellular space] <=> Isobutyrate, 2-Methylpropanoate [periplasm]. Isobutyrate, 2-Methylpropanoate diffusion extracellular to periplasm, no gene assigned.
- H+ [periplasm] + Isobutyrate, 2-Methylpropanoate [periplasm] <=> H+ [cytosol] + Isobutyrate, 2-Methylpropanoate [cytosol]. Isobutyrate transport via proton symport, periplasmatic, no gene assigned.
- Isocaproate [extracellular space] <=> Isocaproate [periplasm]. Isocaproate diffusion extracellular to periplasm, no gene assigned.
- H+ [periplasm] + Isocaproate [periplasm] <=> H+ [cytosol] + Isocaproate [cytosol]. Isocaproate transport via proton symport, periplasmatic, no gene assigned.
- Isovalerate, 3-Methylbutanoate [extracellular space] <=> Isovalerate, 3-Methylbutanoate [periplasm]. Isovalerate, 3-Methylbutanoate diffusion extracellular to periplasm, no gene assigned.
- H+ [periplasm] + Isovalerate, 3-Methylbutanoate [periplasm] <=> H+ [cytosol] + Isovalerate, 3-Methylbutanoate [cytosol]. Isovalerate transport via proton symport, periplasmatic, no gene assigned.
- D-lactate [extracellular space] <=> D-lactate [periplasm]. D-lactate diffusion extracellular to periplasm, no gene assigned.
- H+ [periplasm] + D-lactate [periplasm] <=> H+ [cytosol] + D-lactate [cytosol]. D-Lactate Transport via Proton Symport, periplasmatic, no gene assigned.
- L-lactate [extracellular space] <=> L-lactate [periplasm]. L-lactate diffusion extracellular to periplasm, no gene assigned.
- H+ [periplasm] + L-lactate [periplasm] <=> H+ [cytosol] + L-lactate [cytosol]. L-Lactate Reversible Transport via Proton Symport, periplasmatic, no gene assigned.
- Lactose [extracellular space] <=> Lactose [periplasm]. Lactose diffusion extracellular to periplasm, no gene assigned.
- ATP [cytosol] + H2O [cytosol] + Lactose [periplasm] => ADP [cytosol] + H+ [cytosol] + Lactose [cytosol] + phosphate [cytosol]. lactose transport via ABC system (import), periplasmatic, no gene assigned.
- L-leucine [extracellular space] <=> L-leucine [periplasm]. L-leucine diffusion extracellular to periplasm, no gene assigned.
- H+ [periplasm] + L-leucine [periplasm] <=> H+ [cytosol] + L-leucine [cytosol]. L-leucine reversible transport via proton symport, periplasmatic, no gene assigned.
- L-lysine [extracellular space] <=> L-lysine [periplasm]. L-lysine diffusion extracellular to periplasm, no gene assigned.
- H+ [periplasm] + L-lysine [cytosol] <=> H+ [cytosol] + L-lysine [periplasm]. L-lysine transport out via proton antiport reversible, periplasmatic, no gene assigned.
- Maltose [extracellular space] <=> Maltose [periplasm]. Maltose diffusion extracellular to periplasm, no gene assigned.
- ATP [cytosol] + H2O [cytosol] + Maltose [periplasm] => ADP [cytosol] + H+ [cytosol] + Maltose [cytosol] + phosphate [cytosol]. maltose transport via ABC system, periplasmatic (EC 3.6.3.19), no gene assigned.
- mannotriose (beta-1,4) [extracellular space] <=> mannotriose (beta-1,4) [periplasm]. mannotriose (beta-1,4) diffusion extracellular to periplasm, no gene assigned.
- ATP [cytosol] + H2O [cytosol] + mannotriose (beta-1,4) [periplasm] => ADP [cytosol] + H+ [cytosol] + mannotriose (beta-1,4) [cytosol] + phosphate [cytosol]. mannotriose transport via ABC transporter, periplasmatic, no gene assigned.
- D-Mannose [extracellular space] <=> D-Mannose [periplasm]. D-Mannose diffusion extracellular to periplasm, no gene assigned.
- ATP [cytosol] + H2O [cytosol] + D-Mannose [periplasm] => ADP [cytosol] + H+ [cytosol] + D-Mannose [cytosol] + phosphate [cytosol]. mannose transport via ABC transporter, periplasmatic, no gene assigned.
- L-methionine [extracellular space] <=> L-methionine [periplasm]. L-methionine diffusion extracellular to periplasm, no gene assigned.
- magnesium [extracellular space] <=> magnesium [periplasm]. magnesium diffusion extracellular to periplasm, no gene assigned.
- ATP [cytosol] + H2O [cytosol] + magnesium [periplasm] => ADP [cytosol] + H+ [cytosol] + magnesium [cytosol] + phosphate [cytosol]. magnesium transport via ABC system, periplasmatic, no gene assigned.
- magnesium [cytosol] <=> magnesium [periplasm]. magnesium transport in/out via permease (no H+), periplasmatic, no gene assigned.
- Mn2+ [extracellular space] <=> Mn2+ [periplasm]. Mn2+ diffusion extracellular to periplasm, no gene assigned.
- H+ [periplasm] + Mn2+ [periplasm] => H+ [cytosol] + Mn2+ [cytosol]. manganese transport in via proton symport, periplasmatic, no gene assigned.
- D-Mannitol [extracellular space] <=> D-Mannitol [periplasm]. D-Mannitol diffusion extracellular to periplasm, no gene assigned.
- H+ [periplasm] + D-Mannitol [periplasm] <=> H+ [cytosol] + D-Mannitol [cytosol]. mannitol transport in via proton symport, periplasmatic, no gene assigned.
- Sodium [extracellular space] <=> Sodium [periplasm]. Sodium diffusion extracellular to periplasm, no gene assigned.
- H+ [periplasm] + Sodium [cytosol] <=> H+ [cytosol] + Sodium [periplasm]. Sodium Proton Antiporter (H:Na Is 1:1), periplasmatic, no gene assigned.
- Ammonium [periplasm] <=> Ammonium [cytosol]. Transport of Ammonium ion, periplasmatic, no gene assigned.
- Ammonium [extracellular space] <=> Ammonium [periplasm]. Ammonium diffusion extracellular to periplasm, no gene assigned.
- O2 [periplasm] => O2 [cytosol]. O2 transport in via diffusion, periplasmatic, no gene assigned.
- O2 [extracellular space] <=> O2 [periplasm]. O2 diffusion extracellular to periplasm, no gene assigned.
- octadecanoate (n-C18:0) [extracellular space] <=> octadecanoate (n-C18:0) [periplasm]. octadecanoate (n-C18:0) diffusion extracellular to periplasm, no gene assigned.
- H+ [periplasm] + octadecanoate (n-C18:0) [periplasm] => H+ [cytosol] + octadecanoate (n-C18:0) [cytosol]. Octadecanoate transport via proton symport, periplasmatic, no gene assigned.
- Lead [extracellular space] <=> Lead [periplasm]. Lead diffusion extracellular to periplasm, no gene assigned.
- ATP [cytosol] + H2O [cytosol] + Lead [cytosol] => ADP [cytosol] + H+ [cytosol] + Lead [periplasm] + phosphate [cytosol]. Lead (Pb+2) ABC transporter, periplasmatic, no gene assigned.
- Protoheme [extracellular space] <=> Protoheme [periplasm]. Protoheme diffusion extracellular to periplasm, no gene assigned.
- ATP [cytosol] + H2O [cytosol] + Protoheme [periplasm] => ADP [cytosol] + H+ [cytosol] + Protoheme [cytosol] + phosphate [cytosol]. Heme transport via ABC system, periplasmatic, no gene assigned.
- ATP [cytosol] + H2O [cytosol] + phosphate [periplasm] => ADP [cytosol] + H+ [cytosol] + 2 phosphate [cytosol]. phosphate transport via ABC system, periplasmatic, no gene assigned.
- H+ [periplasm] + phosphate [periplasm] => H+ [cytosol] + phosphate [cytosol]. PIt6b irreversible, periplasmatic, no gene assigned.
- 3 Sodium [periplasm] + phosphate [periplasm] => 3 Sodium [cytosol] + phosphate [cytosol]. PIt7ir, periplasmatic, no gene assigned.
- phosphate [extracellular space] <=> phosphate [periplasm]. hydrogenphosphate diffusion extracellular to periplasm, no gene assigned.
- H+ [cytosol] + Propionate [cytosol] <=> H+ [periplasm] + Propionate [periplasm]. Propionate transport via proton symport reversible, periplasmatic, no gene assigned.
- Propionate [extracellular space] <=> Propionate [periplasm]. propionate diffusion extracellular to periplasm, no gene assigned.
- H+ [cytosol] + Diphosphate [cytosol] => H+ [periplasm] + Diphosphate [periplasm]. Diphosphate export via proton symport, periplasmatic, no gene assigned.
- Diphosphate [extracellular space] <=> Diphosphate [periplasm]. Diphosphate diffusion extracellular to periplasm, no gene assigned.
- L-proline [extracellular space] <=> L-proline [periplasm]. L-proline diffusion extracellular to periplasm, no gene assigned.
- Sodium [periplasm] + L-proline [periplasm] <=> Sodium [cytosol] + L-proline [cytosol]. proline transporter, periplasmatic, no gene assigned.
- D-Psicose [extracellular space] <=> D-Psicose [periplasm]. D-Psicose diffusion extracellular to periplasm, no gene assigned.
- ATP [cytosol] + H2O [cytosol] + D-Psicose [periplasm] => ADP [cytosol] + H+ [cytosol] + phosphate [cytosol] + D-Psicose [cytosol]. D-Psicose transport via ABC system, periplasmatic, no gene assigned.
- Putrescine [extracellular space] <=> Putrescine [periplasm]. Putrescine diffusion extracellular to periplasm, no gene assigned.
- ATP [cytosol] + H2O [cytosol] + Putrescine [periplasm] => ADP [cytosol] + H+ [cytosol] + phosphate [cytosol] + Putrescine [cytosol]. Putrescine-ABC transport, periplasmatic (EC 3.6.3.31), no gene assigned.
- Raffinose [extracellular space] <=> Raffinose [periplasm]. Raffinose diffusion extracellular to periplasm, no gene assigned.
- ATP [cytosol] + H2O [cytosol] + Raffinose [periplasm] => ADP [cytosol] + H+ [cytosol] + phosphate [cytosol] + Raffinose [cytosol]. raffinose transport via ABC system (import), periplasmatic, no gene assigned.
- L-Rhamnose [extracellular space] <=> L-Rhamnose [periplasm]. L-Rhamnose diffusion extracellular to periplasm, no gene assigned.
- H+ [periplasm] + L-Rhamnose [periplasm] <=> H+ [cytosol] + L-Rhamnose [cytosol]. L-rhamnose transport via proton symport, periplasmatic, no gene assigned.
- Salicin [extracellular space] <=> Salicin [periplasm]. Salicin diffusion extracellular to periplasm, no gene assigned.
- Phosphoenolpyruvate [cytosol] + Salicin [periplasm] => Pyruvate [cytosol] + Salicin 6-phosphate [cytosol]. salicin transport via PEP:Pyr PTS, periplasmatic, no gene assigned.
- D-glucitol [extracellular space] <=> D-glucitol [periplasm]. D-glucitol diffusion extracellular to periplasm, no gene assigned.
- H+ [periplasm] + D-glucitol [periplasm] <=> H+ [cytosol] + D-glucitol [cytosol]. D sorbitol transport in via proton symport, periplasmatic, no gene assigned.
- L-serine [extracellular space] <=> L-serine [periplasm]. L-serine diffusion extracellular to periplasm, no gene assigned.
- H+ [periplasm] + L-serine [periplasm] <=> H+ [cytosol] + L-serine [cytosol]. L-serine reversible transport via proton symport, periplasmatic, no gene assigned.
- sulfate [extracellular space] <=> sulfate [periplasm]. sulfate diffusion extracellular to periplasm, no gene assigned.
- H+ [periplasm] + sulfate [periplasm] <=> H+ [cytosol] + sulfate [cytosol]. sulfate transport in via proton symport, periplasmatic, no gene assigned.
- Spermidine [extracellular space] <=> Spermidine [periplasm]. Spermidine diffusion extracellular to periplasm, no gene assigned.
- ATP [cytosol] + H2O [cytosol] + Spermidine [periplasm] => ADP [cytosol] + H+ [cytosol] + phosphate [cytosol] + Spermidine [cytosol]. spermidine transport via ABC system, periplasmatic (EC 3.6.3.31), no gene assigned.
- Stachyose [extracellular space] <=> Stachyose [periplasm]. Stachyose diffusion extracellular to periplasm, no gene assigned.
- ATP [cytosol] + H2O [cytosol] + Stachyose [periplasm] => ADP [cytosol] + H+ [cytosol] + phosphate [cytosol] + Stachyose [cytosol]. stachyose transport via ABC system (import), periplasmatic, no gene assigned.
- Succinate [extracellular space] <=> Succinate [periplasm]. Succinate diffusion extracellular to periplasm, no gene assigned.
- H+ [periplasm] + Succinate [periplasm] <=> H+ [cytosol] + Succinate [cytosol]. succinate transport via proton symport, periplasmatic, no gene assigned.
- Sucrose [extracellular space] <=> Sucrose [periplasm]. Sucrose diffusion extracellular to periplasm, no gene assigned.
- H+ [periplasm] + Sucrose [periplasm] => H+ [cytosol] + Sucrose [cytosol]. sucrose transport in via proton symport, periplasmatic, no gene assigned.
- Thymidine [extracellular space] <=> Thymidine [periplasm]. Thymidine diffusion extracellular to periplasm, no gene assigned.
- H+ [periplasm] + Thymidine [periplasm] <=> H+ [cytosol] + Thymidine [cytosol]. Thymidine Transport in via Proton Symport Reversible, periplasmatic, no gene assigned.
- Trehalose [extracellular space] <=> Trehalose [periplasm]. Trehalose diffusion extracellular to periplasm, no gene assigned.
- ATP [cytosol] + H2O [cytosol] + Trehalose [periplasm] => ADP [cytosol] + H+ [cytosol] + phosphate [cytosol] + Trehalose [cytosol]. trehalose  transport via ABC system, periplasmatic, no gene assigned.
- thiosulfate(2-) [extracellular space] <=> thiosulfate(2-) [periplasm]. thiosulfate(2-) diffusion extracellular to periplasm, no gene assigned.
- ATP [cytosol] + H2O [cytosol] + thiosulfate(2-) [periplasm] => ADP [cytosol] + H+ [cytosol] + phosphate [cytosol] + thiosulfate(2-) [cytosol]. thiosulfate transport via ABC system, periplasmatic (EC 3.6.3.25), no gene assigned.
- tetradecanoate (n-C14:0) [extracellular space] <=> tetradecanoate (n-C14:0) [periplasm]. tetradecanoate (n-C14:0) diffusion extracellular to periplasm, no gene assigned.
- H+ [periplasm] + tetradecanoate (n-C14:0) [periplasm] => H+ [cytosol] + tetradecanoate (n-C14:0) [cytosol]. Tetradecanoate transport via proton symport, periplasmatic, no gene assigned.
- uracil [extracellular space] <=> uracil [periplasm]. uracil diffusion extracellular to periplasm, no gene assigned.
- H+ [periplasm] + uracil [periplasm] => H+ [cytosol] + uracil [cytosol]. uracil transport in via proton symport, periplasmatic, no gene assigned.
- Urea [extracellular space] <=> Urea [periplasm]. Urea diffusion extracellular to periplasm, no gene assigned.
- Urea [periplasm] <=> Urea [cytosol]. Urea Transport via Facilitate Diffusion, periplasmatic, no gene assigned.
- Uridine [extracellular space] <=> Uridine [periplasm]. Uridine diffusion extracellular to periplasm, no gene assigned.
- H+ [periplasm] + Uridine [periplasm] <=> H+ [cytosol] + Uridine [cytosol]. Uridine Transport in via Proton Symport Reversible, periplasmatic, no gene assigned.
- L-valine [extracellular space] <=> L-valine [periplasm]. L-valine diffusion extracellular to periplasm, no gene assigned.
- H+ [periplasm] + L-valine [periplasm] <=> H+ [cytosol] + L-valine [cytosol]. L-valine reversible transport via proton symport, periplasmatic, no gene assigned.
- Xanthine [extracellular space] <=> Xanthine [periplasm]. Xanthine diffusion extracellular to periplasm, no gene assigned.
- H+ [periplasm] + Xanthine [periplasm] => H+ [cytosol] + Xanthine [cytosol]. xanthine transport in via proton symport, periplasmatic, no gene assigned.
- Oat spelt xylan [extracellular space] <=> Oat spelt xylan [periplasm]. Oat spelt xylan, MW 79200 (DOI: 10.1002/masy.200551405) = 528 xyl_D diffusion extracellular to periplasm, no gene assigned.
- aldehydo-D-xylose [extracellular space] <=> aldehydo-D-xylose [periplasm]. aldehydo-D-xylose diffusion extracellular to periplasm, no gene assigned.
- ATP [cytosol] + H2O [cytosol] + aldehydo-D-xylose [periplasm] => ADP [cytosol] + H+ [cytosol] + phosphate [cytosol] + aldehydo-D-xylose [cytosol]. D-xylose transport via ABC system, periplasmatic, no gene assigned.
- aldehydo-D-xylose [periplasm] <=> aldehydo-D-xylose [cytosol]. D-Xylose Reversible Transport, periplasmatic, no gene assigned.